Menaquinone biosynthesis in Flavobacterium fontis

Class: Quinol/quinone metabolism. Proteins placed by automatic annotation (unreviewed entries).

Sub-pathway: menaquinol from 1,4-dihydroxy-2-naphthoate
Step 1 of 2: 1,4-dihydroxy-2-naphthoate polyprenyltransferase (EC 2.5.1.74). Genes: menA (SAMN05444377_11549, A0A1M5DJF8)
  an all-trans-polyprenyl diphosphate + 1,4-dihydroxy-2-naphthoate + H(+) = a 2-demethylmenaquinol + CO2 + diphosphate [RHEA:26478]
Step 2 of 2: demethylmenaquinone methyltransferase (EC 2.1.1.163). Genes: menG (SAMN05444377_102184, A0A1M4XV22)
  a 2-demethylmenaquinol + S-adenosyl-L-methionine = a menaquinol + S-adenosyl-L-homocysteine + H(+) [RHEA:42640]

Not placed at a step:
Member: 2-succinyl-5-enolpyruvyl-6-hydroxy-3-cyclohexene-1-carboxylic-acid synthase (EC 2.2.1.9). Genes: menD (SAMN05444377_11542, A0A1M5DIV3)
  isochorismate + 2-oxoglutarate + H(+) = 5-enolpyruvoyl-6-hydroxy-2-succinyl-cyclohex-3-ene-1-carboxylate + CO2 [RHEA:25593]
Member: 1,4-dihydroxy-2-naphthoyl-CoA synthase (EC 4.1.3.36). Genes: menB (SAMN05444377_11545, A0A1M5DJQ4)
  2-succinylbenzoyl-CoA + H(+) = 1,4-dihydroxy-2-naphthoyl-CoA + H2O [RHEA:26562]
